A KEGG organism pathway
Organism: Acinetobacter gyllenbergii (Prokaryotes > Bacteria > other Gammaproteobacteria > Acinetobacter)
Projected from a reference pathway through KEGG orthologs, so not all of it need apply to this organism.

## Reactions
  Urea => Urea-1-carboxylate. ATP + Urea + HCO3- <=> ADP + Orthophosphate + Urea-1-carboxylate (R00774, EC 6.3.4.6). Catalysed by urea/guanidine carboxylase: uca (FPL18_16870), uca (FPL18_18395).
  ATP + Guanidine + HCO3- <=> ADP + Orthophosphate + Carboxyguanidine (R13626, EC 6.3.4.26). Catalysed by urea/guanidine carboxylase: uca.
  Carboxyguanidine + H2O <=> Urea-1-carboxylate + Ammonia (R13628, EC 3.5.1.140). Catalysed by carboxyguanidine deiminase: FPL18_18405; carboxyguanidine deiminase: FPL18_18400.

The pathway described above: Atrazine degradation - Acinetobacter gyllenbergii
KEGG pathway agyl00791
Class: Metabolism > Xenobiotics biodegradation and metabolism
